mRNA surveillance pathway - Magallana gigas (Pacific oyster)
KEGG pathway crg03015
Organism: Magallana gigas (Pacific oyster) (Eukaryotes > Animals > other Protostomes > Mollusks)
Derived from the reference map by orthology, which does not show that the pathway is active here.
Class: Genetic Information Processing > Translation

Interactions and regulation (reference wiring, genes placed by orthology):
105318090 [NCBP1] binds 105323733 [NCBP2] and 105331061 [UPF1].
105329073 [NUDT21] binds 105325886 [CPSF6_7].
105326854 [CLP1] binds 105338678 [PCF11].
The complex of 105318324 [FIP1L1] + 105319722 [CPSF3] + 105319344 [CPSF2] + 105342117 [CPSF1] + 105338165 [CPSF4] binds the complex of 105333261 [PFS2] + 105334335 [WDR82] + 105318349 [PPP1C] group (105318349 [PPP1C], 105320999 [PPP1C], 105326211 [PPP1C], 105337924 [PPP1C], 117689358 [PPP1C]) + 105333262 [SSU72].
105342182 [SYMPK] binds the complex of 105323009 [CSTF1] + 105331297 [CSTF2] + 105347665 [CSTF3].
105326545 [MSI]/105336239 [MSI] binds 105326555 [PABPC].
105325000 [ETF1] binds the complex of 105331061 [UPF1] + 105344597 [UPF2] + 105322817 [UPF3].
The complex of 105331061 [UPF1] + 105344597 [UPF2] + 105322817 [UPF3] binds 105339845 [ERF3].
105339845 [ERF3] binds 105326555 [PABPC].
105347393 [SMG1] binds 105341231 [PPP2C] group (105341231 [PPP2C], 105343833 [PPP2R1], 105320707 [PPP2R2], 105339916 [PPP2R3], 105345875 [PPP2R3], 105324454 [PPP2R5], 105337161 [PPP2R5], 117689403 [PPP2R5]) and 105339479 [SMG7].
105347393 [SMG1] activates 105331061 [UPF1] by phosphorylation and binding.
105339479 [SMG7] binds 105345495 [SMG5] and 105331061 [UPF1].
105345495 [SMG5] binds 105331061 [UPF1].
105341231 [PPP2C] group binds 105345495 [SMG5] and 105321652 [SMG6].
105321652 [SMG6] binds 105331061 [UPF1].
105347411 [HBS1] binds 105338398 [PELO].

Genes:
105345793: mRNA cap guanine-N7 methyltransferase [K00565; EC 2.1.1.56]
105325000: eukaryotic peptide chain release factor subunit 1 [K03265]
105339845: eukaryotic peptide chain release factor GTP-binding subunit ERF3A isoform X1 [K03267]
105343833: serine/threonine-protein phosphatase 2A 65 kDa regulatory subunit A alpha isoform isoform X1 [K03456]
105320707: serine/threonine-protein phosphatase 2A 55 kDa regulatory subunit B alpha isoform [K04354]
105341231: serine/threonine-protein phosphatase 2A catalytic subunit beta isoform [K04382; EC 3.1.3.16]
105342182: symplekin [K06100]
105318349: serine/threonine-protein phosphatase alpha-2 isoform isoform X1 [K06269; EC 3.1.3.16]
105320999: serine/threonine-protein phosphatase alpha-2 isoform [K06269; EC 3.1.3.16]
105326211: serine/threonine-protein phosphatase alpha-2 isoform [K06269; EC 3.1.3.16]
105337924: serine/threonine-protein phosphatase PP1-beta catalytic subunit [K06269; EC 3.1.3.16]
117689358: LOW QUALITY PROTEIN: serine/threonine-protein phosphatase PP1-beta catalytic subunit-like [K06269; EC 3.1.3.16]
105338398: protein pelota [K06965]
105347393: serine/threonine-protein kinase SMG1 isoform X1 [K08873; EC 2.7.11.1]
105321652: telomerase-binding protein EST1A [K11124; EC 3.1.-.-]
105345495: nonsense-mediated mRNA decay factor SMG5 isoform X1 [K11125]
105339916: serine/threonine-protein phosphatase 2A regulatory subunit B'' subunit beta isoform X1 [K11583]
105345875: serine/threonine-protein phosphatase 2A regulatory subunit B'' subunit gamma [K11583]
105324454: serine/threonine-protein phosphatase 2A 56 kDa regulatory subunit alpha isoform isoform X1 [K11584]
105337161: serine/threonine-protein phosphatase 2A 56 kDa regulatory subunit gamma isoform isoform X1 [K11584]
117689403: serine/threonine-protein phosphatase 2A 56 kDa regulatory subunit gamma isoform isoform X1 [K11584]
105319208: spliceosome RNA helicase DDX39B [K12812; EC 5.6.2.7]
105319209: spliceosome RNA helicase DDX39B [K12812; EC 5.6.2.7]
105348755: RNA-binding protein 8A [K12876]
105337940: protein mago nashi homolog 2 [K12877]
105322560: THO complex subunit 4 [K12881]
105318090: nuclear cap-binding protein subunit 1 [K12882]
105323733: nuclear cap-binding protein subunit 2 [K12883]
105335655: eukaryotic initiation factor 4A-III [K13025; EC 5.6.2.7]
105322973: pinin [K13114]
105326555: polyadenylate-binding protein 4 [K13126]
105331448: serine/arginine repetitive matrix protein 1 isoform X1 [K13171]
105322687: mRNA-capping enzyme [K13917; EC 2.7.7.50, 3.6.1.74]
105322156: nuclear RNA export factor 1 isoform X1 [K14284]
105330886: partner of Y14 and mago [K14294]
105345158: trichohyalin isoform X1 [K14323]
105347084: histone deacetylase complex subunit SAP18 [K14324]
105321021: RNA-binding protein with serine-rich domain 1-B [K14325]
105331061: regulator of nonsense transcripts 1 [K14326; EC 5.6.2.5, 5.6.2.3]
105344597: regulator of nonsense transcripts 2 isoform X1 [K14327]
105322817: regulator of nonsense transcripts 3B [K14328]
105324541: poly(A) polymerase beta isoform X1 [K14376; EC 2.7.7.19]
105334534: polyadenylate-binding protein 2-B [K14396]
105329073: cleavage and polyadenylation specificity factor subunit 5 [K14397]
105325886: cleavage and polyadenylation specificity factor subunit 6 isoform X1 [K14398]
105326854: polyribonucleotide 5'-hydroxyl-kinase Clp1 [K14399; EC 2.7.1.78]
105338678: pre-mRNA cleavage complex 2 protein Pcf11 [K14400]
105342117: cleavage and polyadenylation specificity factor subunit 1 isoform X1 [K14401]
105319344: cleavage and polyadenylation specificity factor subunit 2 [K14402]
105319722: cleavage and polyadenylation specificity factor subunit 3 [K14403; EC 3.1.27.-]
105338165: cleavage and polyadenylation specificity factor subunit 4 [K14404]
105318324: pre-mRNA 3'-end-processing factor FIP1 isoform X1 [K14405]
105323009: cleavage stimulation factor subunit 1 [K14406]
105331297: cleavage stimulation factor subunit 2 isoform X1 [K14407]
105347665: cleavage stimulation factor subunit 3 [K14408]
105339479: nonsense-mediated mRNA decay factor SMG7 [K14409]
105326545: DAZ-associated protein 1 isoform X1 [K14411]
105336239: RNA-binding protein Musashi homolog 2 isoform X1 [K14411]
105347411: HBS1-like protein isoform X1 [K14416]
105334335: WD repeat-containing protein 82 [K14962]
105333261: pre-mRNA 3' end processing protein WDR33 [K15542]
105333262: RNA polymerase II subunit A C-terminal domain phosphatase SSU72 [K15544; EC 3.1.3.16]
105338838: ATP-dependent RNA helicase DDX19A isoform X1 [K18655; EC 5.6.2.7]
117680746: ATP-dependent RNA helicase DDX19A-like isoform X1 [K18655; EC 5.6.2.7]
105329976: mRNA export factor GLE1 [K18723]
105321705: TAR DNA-binding protein 43 [K23600]
105333799: TAR DNA-binding protein 43 [K23600]
105348874: TAR DNA-binding protein 43 [K23600]
